# Amino acid metabolism > biosynthesis > aspartate family

Organism: Physcomitrium patens
Source: MapMan bin assignment (PLAZA 5.0)

Amino acid metabolism > biosynthesis > aspartate family > asparagine (14):
LOC112273559, LOC112276901, LOC112282249, LOC112286140, LOC112274328, LOC112290862, LOC112291323, Pp3c10_5790, LOC112276065, LOC112273300, LOC112295317, LOC112293059, Pp3c16_1480, LOC112282879

Amino acid metabolism > biosynthesis > aspartate family > aspartate-derived amino acids (69):
- Pp3c3_29280
- Pp3c20_22440
- LOC112275933 (diaminopimelate decarboxylase 1, chloroplastic)
- LOC112287356 (uncharacterized LOC112287356)
- Pp3c5_15490
- LOC112276080 (cystathionine gamma-synthase 1, chloroplastic)
- LOC112290151 (reactive Intermediate Deaminase A, chloroplastic)
- LOC112277775 (5'-methylthioadenosine nucleosidase)
- LOC112290581 (putative LL-diaminopimelate aminotransferase, chloroplastic)
- LOC112296085 (ketol-acid reductoisomerase, chloroplastic)
- LOC112291955 (5'-methylthioadenosine nucleosidase)
- LOC112288072 (branched-chain-amino-acid aminotransferase 3, chloroplastic)
- LOC112274716 (aspartokinase 2, chloroplastic)
- LOC112276132 (threonine synthase, chloroplastic)
- LOC112285349 (homocysteine S-methyltransferase 3)
- LOC112292231 (uncharacterized LOC112292231)
- LOC112280560 (branched-chain-amino-acid aminotransferase 5, chloroplastic)
- LOC112280915 (uncharacterized LOC112280915)
- LOC112293631 (bifunctional aspartokinase/homoserine dehydrogenase 1, chloroplastic)
- LOC112291272 (acireductone dioxygenase 1)
- LOC112274148 (aspartokinase 2, chloroplastic)
- LOC112276750 (homocysteine S-methyltransferase 2)
- LOC112275479 (homocysteine S-methyltransferase 2)
- LOC112294855 (uncharacterized LOC112294855)
- LOC112275594 (methionine S-methyltransferase)
- Pp3c11_2820
- LOC112277534 (bifunctional aspartokinase/homoserine dehydrogenase 1, chloroplastic)
- LOC112282057 (homoserine kinase)
- LOC112280586 (putative bifunctional methylthioribulose-1-phosphate dehydratase/enolase-phosphatase E1)
- LOC112275206 (acetolactate synthase small subunit 2, chloroplastic)
- Pp3s476_12
- LOC112287673 (acetolactate synthase 3, chloroplastic)
- LOC112284082 (4-hydroxy-tetrahydrodipicolinate synthase, chloroplastic)
- LOC112277871 (5-methyltetrahydropteroyltriglutamate--homocysteine methyltransferase)
- LOC112285741 (threonine synthase, chloroplastic)
- Pp3c21_6120
- Pp3c24_7341
- LOC112287527 (acireductone dioxygenase 2)
- LOC112276588 (threonine synthase, chloroplastic)
- LOC112294371 (acireductone dioxygenase 3)
- LOC112282327 (uncharacterized LOC112282327)
- LOC112273623 (threonine synthase, chloroplastic)
- LOC112284754 (methionine gamma-lyase)
- LOC112295027 (5-methyltetrahydropteroyltriglutamate--homocysteine methyltransferase)
- LOC112290111 (uncharacterized LOC112290111)
- LOC112283729 (methylthioribose kinase)
- Pp3c24_7340
- LOC112288744 (dihydroxy-acid dehydratase, chloroplastic)
- LOC112288761 (methionine S-methyltransferase)
- Pp3s476_16
- LOC112291634 (uncharacterized LOC112291634)
- LOC112291421 (acireductone dioxygenase 2)
- LOC112274346 (ketol-acid reductoisomerase, chloroplastic)
- Pp3s32_520
- LOC112278323 (5'-methylthioadenosine/S-adenosylhomocysteine nucleosidase)
- Pp3c26_12570
- LOC112281707 (putative bifunctional methylthioribulose-1-phosphate dehydratase/enolase-phosphatase E1)
- Pp3s34_420
- Pp3s169_110
- Pp3c3_14200
- LOC112279561 (uncharacterized LOC112279561)
- LOC112290680 (methionine gamma-lyase)
- LOC112282977 (4-hydroxy-tetrahydrodipicolinate synthase 2, chloroplastic)
- Pp3s30_940
- LOC112277098 (bifunctional aspartokinase/homoserine dehydrogenase 1, chloroplastic)
- LOC112282104 (cystathionine beta-lyase, chloroplastic)
- LOC112292673 (4-hydroxy-tetrahydrodipicolinate reductase 1, chloroplastic)
- LOC112273301 (cystathionine gamma-synthase 1, chloroplastic)
- LOC112274142 (5-methyltetrahydropteroyltriglutamate--homocysteine methyltransferase)

Identifier: 4.1.2
Parent bin: Amino acid metabolism > biosynthesis
Child terms with annotated genes: Amino acid metabolism > biosynthesis > aspartate family > asparagine (14); Amino acid metabolism > biosynthesis > aspartate family > aspartate-derived amino acids (69)
